L-histidine degradation into L-glutamate in Vibrio toranzoniae

Class: Amino-acid degradation. Proteins placed by automatic annotation (unreviewed entries).

Sub-pathway: N-formimidoyl-L-glutamate from L-histidine
Step 1 of 3: histidine ammonia-lyase (EC 4.3.1.3). Genes: hutH (APQ14_04360, A0A109DA67)
  L-histidine = trans-urocanate + NH4(+) [RHEA:21232]
Step 2 of 3: urocanate hydratase (EC 4.2.1.49). Genes: hutU (APQ14_04365, A0A109DA65)
  4-imidazolone-5-propanoate = trans-urocanate + H2O [RHEA:13101]
Step 3 of 3: imidazolonepropionase (EC 3.5.2.7). Genes: hutI (APQ14_04375, A0A109DAR9)
  4-imidazolone-5-propanoate + H2O = N-formimidoyl-L-glutamate [RHEA:23660]

Sub-pathway: L-glutamate from N-formimidoyl-L-glutamate (hydrolase route)
Step 1 of 1: formimidoylglutamase (EC 3.5.3.8). Genes: hutG (APQ14_04370, A0A109DA61)
  N-formimidoyl-L-glutamate + H2O = formamide + L-glutamate [RHEA:22492]
